Gut microbiome atlas model msp_0550: Reactions with no subsystem (part 2 of 2)
Organism: unclassified Lachnospiraceae (metagenomic species pangenome msp_0550)
376 reactions.

195. (E)-octaprenyl-diphosphate:isopentenyl-diphosphate (rxn05028), EC 2.5.1.11
   Isopentenyldiphosphate + Farnesylfarnesylgeraniol -> PPi + Solanesyl diphosphate  (cytosol)

196. (E)-nonaprenyl-diphosphate:isopentenyl-diphosphatenonaprenyltranstransferase (rxn14012), EC 2.5.1.-
   Isopentenyldiphosphate + Solanesyl diphosphate -> PPi + all trans Decaprenyl diphosphate  (cytosol)

197. di-trans,poly-cis-decaprenyl-diphosphate:isopentenyl-diphosphate (rxn05030), EC 2.5.1.31
   Isopentenyldiphosphate + all trans Decaprenyl diphosphate -> PPi + Bactoprenyl diphosphate  (cytosol)

198. murein polymerizing transglycosylase 2 (three linked units) (rxn08958)
   Undecaprenyl-diphospho-N-acetylmuramoyl--N-acetylglucosamine-L-ala-D-glu-meso-2-6-diaminopimeloyl-D-ala-D-ala + two linked disacharide pentapeptide murein units (uncrosslinked, middle of chain) <-> Bactoprenyl diphosphate + three linked disacharide pentapeptide murein units (uncrosslinked, middle of chain)  (cytosol)

199. murein crosslinking transpeptidase 1A:(A2pm->D-ala) (periplasm) (rxn08889)
   three linked disacharide pentapeptide murein units (uncrosslinked, middle of chain) <-> 2 D-Alanine + three disacharide linked murein units (pentapeptide crosslinked tetrapeptide (A2pm->D-ala) tetrapeptide corsslinked tetrapeptide (A2pm->D-ala)) (middle of chain)  (cytosol)

200. murein D,D-carboxypeptidase (murein5px4p) (periplasm) (rxn08890), EC 3.4.16.4
   H2O + two disacharide linked murein units, pentapeptide crosslinked tetrapeptide (A2pm->D-ala) (middle of chain) <-> D-Alanine + two disacharide linked murein units, tetrapeptide corsslinked tetrapeptide (A2pm->D-ala) (middle of chain)  (cytosol)

201. murein D,D-carboxypeptidase (murein5px4px4p) (periplasm) (rxn08891), EC 3.4.16.4
   H2O + three disacharide linked murein units (pentapeptide crosslinked tetrapeptide (A2pm->D-ala) tetrapeptide corsslinked tetrapeptide (A2pm->D-ala)) (middle of chain) <-> D-Alanine + three disacharide linked murein units (tetrapeptide crosslinked tetrapeptide (A2pm->D-ala) & tetrapeptide corsslinked tetrapeptide (A2pm->D-ala)) (middle of chain)  (cytosol)

202. murein D,D-carboxypeptidase (murein5p5p) (periplasm) (rxn08892), EC 3.4.16.4
   H2O + two linked disacharide pentapeptide murein units (uncrosslinked, middle of chain) <-> D-Alanine + two linked disacharide pentapeptide and tetrapeptide murein units (uncrosslinked, middle of chain)  (cytosol)

203. murein D,D-carboxypeptidase (murein5p4p) (periplasm) (rxn08893), EC 3.4.16.4
   H2O + two linked disacharide pentapeptide and tetrapeptide murein units (uncrosslinked, middle of chain) <-> D-Alanine + two linked disacharide tetrapeptide murein units (uncrosslinked, middle of chain)  (cytosol)

204. murein D,D-carboxypeptidase (murein5p3p) (periplasm) (rxn08894), EC 3.4.16.4
   H2O + two linked disacharide pentapeptide and tripeptide murein units (uncrosslinked, middle of chain) <-> D-Alanine + two linked disacharide tetrapeptide and tripeptide murein units (uncrosslinked, middle of chain)  (cytosol)

205. murein L,D-carboxypeptidase (murein4p3p) (periplasm) (rxn08929), EC 3.4.17.13
   H2O + two linked disacharide tetrapeptide and tripeptide murein units (uncrosslinked, middle of chain) <-> D-Alanine + two linked disacharide tripeptide murein units (uncrosslinked, middle of chain)  (cytosol)

206. murein D,D-endopeptidase (murein5px4p) (periplasm) (rxn08897)
   H2O + two disacharide linked murein units, pentapeptide crosslinked tetrapeptide (A2pm->D-ala) (middle of chain) <-> two linked disacharide pentapeptide and tetrapeptide murein units (uncrosslinked, middle of chain)  (cytosol)

207. nitric oxide, NAD(P)H2:oxygen oxidoreductase (rxn03990), EC 1.14.12.17
   NADH + 2 O2 + 2 NO -> NAD + H+ + 2 Nitrate  (cytosol)

208. nitric oxide, NADPH2:oxygen oxidoreductase (rxn03991), EC 1.14.12.17
   NADPH + 2 O2 + 2 NO -> NADP + H+ + 2 Nitrate  (cytosol)

209. 5'-ribonucleotide phosphohydrolase (rxn05050), EC 3.1.3.5
   H2O + 5'-Ribonucleotide -> Phosphate + H+ + Ribonucleoside  (cytosol)

210. Chloride:hydrogen-peroxide oxidoreductase (rxn05762), EC 1.11.1.10
   H2O2 + 2 Cl- + 2 RH <-> 2 H2O + 2 RCl  (cytosol)

211. Dinucleotide nucleotidohydrolase (rxn05763), EC 3.6.1.9
   H2O + Dinucleotide -> 2 Mononucleotide  (cytosol)

212. Secondary_alcohol:NAD+ oxidoreductase (rxn05872), EC 1.1.1.1
   NADH + H+ + Ketone -> NAD + Secondary alcohol  (cytosol)

213. Carboxylic-ester hydrolase (rxn05878), EC 3.1.1.1
   H2O + Carboxylic ester -> Carboxylic acid + Alcohol + H+  (cytosol)

214. Dethiobiotin:sulfur sulfurtransferase (rxn05927), EC 2.8.1.6
   2 S-Adenosyl-L-methionine + S + Dethiobiotin -> 2 L-Methionine + BIOT + 2 5'-Deoxyadenosine  (cytosol)

215. Formate acetyltransferase-glycine (rxn06768), EC 1.97.1.4
   S-Adenosyl-L-methionine + Dihydroflavodoxin + [Formate C-acetyltransferase]-glycine <-> L-Methionine + 5'-Deoxyadenosine + Flavodoxin semiquinone + [Formate C-acetyltransferase]-glycin-2-yl radical  (cytosol)

216. L-methionine:thioredoxin-disulfide S-oxidoreductase [L-methionine (rxn07439), EC 1.8.4.14
   H2O + L-Methionine + trdox <-> trdrd + L-Methionine (R)-S-oxide  (cytosol)

217. cysteine synthase (Thiosulfate) (rxn05733), EC 4.2.99.8, 2.5.1.47, 2.5.1.49
   H2S2O3 + O-Acetyl-L-serine + trdrd -> Acetate + Sulfite + L-Cysteine + trdox  (cytosol)

218. 2'-Deoxyribonucleoside triphosphate:oxydized-thioredoxin (rxn06648), EC 1.17.4.2
   Ribonucleoside triphosphate + trdrd -> H2O + 2'-Deoxyribonucleoside triphosphate + trdox  (cytosol)

219. L-Histidinal:NAD+ oxidoreductase (rxn05934), EC 1.1.1.23
   2 NADH + H+ + L-Histidine -> H2O + 2 NAD + L-Histidinal  (cytosol)

220. 2-Lysophosphatidylcholine acylhydrolase (rxn05962), EC 3.1.1.5
   2 H2O + Lecithin -> 2 Carboxylic acid + 2 H+ + Glycerophosphocholine  (cytosol)

221. (S)-2-Hydroxy-acid:oxygen 2-oxidoreductase (rxn05979), EC 1.1.3.15
   O2 + (S)-2-Hydroxyacid -> H2O2 + 2-Oxo acid  (cytosol)

222. rxn05778, EC 1.4.1.1, 1.4.1.2, 1.4.1.3, 1.4.1.4, 1.4.1.5, 1.4.1.7, 1.4.1.8, 1.4.1.9, 1.4.1.10, 1.4.1.12, 1.4.1.15, 1.4.1.19, 1.4.1.20
   NADH + NH3 + 2-Oxo acid -> H2O + NAD + alpha-Amino acid  (cytosol)

223. rxn05779, EC 1.4.1.1, 1.4.1.2, 1.4.1.3, 1.4.1.4, 1.4.1.5, 1.4.1.7, 1.4.1.8, 1.4.1.9, 1.4.1.10, 1.4.1.12, 1.4.1.15, 1.4.1.19, 1.4.1.20
   NADPH + NH3 + 2-Oxo acid -> H2O + NADP + alpha-Amino acid  (cytosol)

224. acyl-[acyl-carrier-protein]:NAD+ oxidoreductase (rxn05994), EC 1.3.1.9
   NADH + H+ + trans-2,3-Dehydroacyl-[acyl-carrier protein] -> NAD + Acyl-[acyl-carrier protein]  (cytosol)

225. NADH:ubiquinone oxidoreductase (rxn06108), EC 1.6.5.3
   NADH + H+ + Q -> NAD + QH2  (cytosol)

226. Protein-tyrosine-phosphate phosphohydrolase (rxn06182), EC 3.1.3.48
   H2O + Protein tyrosine phosphate -> Phosphate + H+ + Protein tyrosine  (cytosol)

227. rxn06285, EC 2.1.1.72
   S-Adenosyl-L-methionine + DNA adenine -> S-Adenosyl-homocysteine + H+ + DNA 6-methylaminopurine  (cytosol)

228. tRNA-uridine uracilmutase (rxn06298), EC 5.4.99.12
   tRNA uridine -> tRNA pseudouridine  (cytosol)

229. (3R)-3-Hydroxyacyl-CoA hydro-lyase (rxn06347), EC 4.2.1.17
   (R)-3-Hydroxyacyl-CoA <-> H2O + cis-2,3-Dehydroacyl-CoA  (cytosol)

230. tRNA-guanine:queuine tRNA-ribosyltransferase (rxn06485), EC 2.4.2.29
   Base Q + tRNA guanine -> H+ + Guanine + tRNA queuine  (cytosol)

231. Monoamide of a dicarboxylic acid amidohydrolase (rxn06489), EC 3.5.1.3
   H2O + Monoamide of a dicarboxylic acid -> NH3 + Dicarboxylate  (cytosol)

232. (S)-2-haloacid halidohydrolase (rxn06500), EC 3.8.1.2, 3.8.1.10
   H2O + (S)-2-Haloacid <-> 2 H+ + Halide + (R)-2-Hydroxyacid  (cytosol)

233. S-(2-Hydroxyacyl)glutathione hydrolase (rxn06584), EC 3.1.2.6
   H2O + S-(2-Hydroxyacyl)glutathione -> GSH + 2-Hydroxy carboxylate  (cytosol)

234. arsenate reductase (rxn08171), EC 1.20.4.1
   2 GSH + 2 H+ + Arsenate <-> H2O + Oxidized glutathione + Arsenite  (cytosol)

235. Digalactosyl-diacylglycerol galactohydrolase (rxn06701), EC 3.2.1.22
   H2O + DGDG -> Galactose + MGDG  (cytosol)

236. D-Galactosyl-N-acetyl-D-galactosaminyl-(N-acetylneuraminyl)-D- (rxn06751), EC 3.2.1.23
   H2O + GM1 -> Galactose + GM2  (cytosol)

237. rxn06889, EC 1.1.1.1
   cis-3-Chloro-2-propene-1-ol -> 2 H+ + cis-3-Chloroallyl aldehyde  (cytosol)

238. Formyl-L-methionyl peptide amidohydrolase (rxn06947), EC 3.5.1.88
   H2O + Formyl-L-methionyl peptide <-> Formate + H+ + Methionyl peptide  (cytosol)

239. rubredoxin:superoxide oxidoreductase (rxn06958), EC 1.15.1.2
   2 H+ + O2- + Reduced rubredoxin <-> H2O2 + Oxidized rubredoxin  (cytosol)

240. rxn07056, EC 3.5.1.1, 3.5.1.2, 3.5.1.3, 3.5.1.4, 3.5.1.5, 3.5.1.6, 3.5.1.12, 3.5.1.19, 3.5.1.20, 3.5.1.29, 3.5.1.30, 3.5.1.35, 3.5.1.38, 3.5.1.42, 3.5.1.43, 3.5.1.44
   H2O + Amide -> NH3 + Carboxylic acid  (cytosol)

241. rxn07059, EC 3.5.3.5, 3.5.3.6, 3.5.3.9, 3.5.3.12, 3.5.3.13
   NH3 + Amide -> H2O + H+ + Amidines  (cytosol)

242. NADH:quinone oxidoreductase (rxn07251), EC 1.6.5.2
   NADH + H+ + Chinone -> NAD + Quinol  (cytosol)

243. 3-oxoacyl-[acyl-carrier-protein] reductase (n-C12:1) (rxn07987), EC 1.1.1.100
   NADPH + H+ + 3-oxo-cis-dodec-5-enoyl-[acyl-carrier protein] -> NADP + (R)-3-hydroxy-cis-dodec-5-enoyl-[acyl-carrier protein]  (cytosol)

244. 3-oxoacyl-[acyl-carrier-protein] reductase (n-C14:1) (rxn07989), EC 1.1.1.100
   NADPH + H+ + 3-oxo-cis-myristol-7-eoyl-[acyl-carrier protein] -> NADP + (R)-3-hydroxy-cis-myristol-7-eoyl-[acyl-carrier protein]  (cytosol)

245. 3-oxoacyl-[acyl-carrier-protein] reductase (n-C16:1) (rxn07991), EC 1.1.1.100
   NADPH + H+ + 3-oxo-cis-palm-9-eoyl-[acyl-carrier protein] -> NADP + (R)-3-hydroxy-cis-palm-9-eoyl-[acyl-carrier protein]  (cytosol)

246. 3-oxoacyl-[acyl-carrier-protein] reductase (n-C18:0) (rxn07992), EC 1.1.1.100
   NADPH + H+ + 3-Oxooctadecanoyl-[acyl-carrier protein] -> NADP + R-3-Hydroxyoctadecanoyl-acyl-carrierprotein-  (cytosol)

247. 3-oxoacyl-[acyl-carrier-protein] reductase (n-C18:1) (rxn07993), EC 1.1.1.100
   NADPH + H+ + 3-oxo-cis-vacc-11-enoyl-[acyl-carrier protein] -> NADP + (R)-3-hydroxy-cis-vacc-11-enoyl-[acyl-carrier protein]  (cytosol)

248. 3-oxoacyl-[acyl-carrier-protein] reductase (n-C4:0) (rxn07994), EC 1.1.1.100
   NADPH + H+ + Acetoacetyl-ACP -> NADP + (R)-3-Hydroxyacyl-[acyl-carrier protein]  (cytosol)

249. Biotin synthase (rxn08180), EC 2.8.1.6
   S-Adenosyl-L-methionine + S + Dethiobiotin -> L-Methionine + H+ + BIOT + 5'-Deoxyadenosine  (cytosol)

250. diacylglycerol kinase (n-C12:0) (rxn08294), EC 2.7.1.107
   ATP + 1,2-Diacyl-sn-glycerol didodecanoyl -> ADP + 1,2-didodecanoyl-sn-glycerol 3-phosphate  (cytosol)

251. diacylglycerol kinase (n-C14:0) (rxn08295), EC 2.7.1.107
   ATP + 1,2-Diacyl-sn-glycerol ditetradecanoyl -> ADP + 1,2-ditetradecanoyl-sn-glycerol 3-phosphate  (cytosol)

252. diacylglycerol kinase (n-C14:1) (rxn08296), EC 2.7.1.107
   ATP + 1,2-Diacyl-sn-glycerol ditetradec-7-enoyl -> ADP + 1,2-ditetradec-7-enoyl-sn-glycerol 3-phosphate  (cytosol)

253. diacylglycerol kinase (n-C16:0) (rxn08297), EC 2.7.1.107
   ATP + 1,2-Diacyl-sn-glycerol dihexadecanoyl -> ADP + 1,2-dihexadecanoyl-sn-glycerol 3-phosphate  (cytosol)

254. diacylglycerol kinase (n-C16:1) (rxn08298), EC 2.7.1.107
   ATP + 1,2-Diacyl-sn-glycerol dihexadec-9-enoyl -> ADP + 1,2-dihexadec-9-enoyl-sn-glycerol 3-phosphate  (cytosol)

255. diacylglycerol kinase (n-C18:0) (rxn08299), EC 2.7.1.107
   ATP + 1,2-Diacyl-sn-glycerol dioctadecanoyl -> ADP + 1,2-dioctadecanoyl-sn-glycerol 3-phosphate  (cytosol)

256. diacylglycerol kinase (n-C18:1) (rxn08300), EC 2.7.1.107
   ATP + 1,2-Diacyl-sn-glycerol dioctadec-11-enoyl -> ADP + 1,2-dioctadec-11-enoyl-sn-glycerol 3-phosphate  (cytosol)

257. enoyl-[acyl-carrier-protein] reductase (NADH) (n-C12:1) (rxn08386), EC 1.3.1.9
   NADH + H+ + trans-3-cis-5-dodecenoyl-[acyl-carrier protein] -> NAD + cis-dodec-5-enoyl-[acyl-carrier protein]  (cytosol)

258. enoyl-[acyl-carrier-protein] reductase (NADH) (n-C14:1) (rxn08390), EC 1.3.1.9
   NADH + H+ + trans-3-cis-7-myristoleoyl-[acyl-carrier protein] -> NAD + Tetradecenoyl-ACP  (cytosol)

259. fatty-acyl-ACP hydrolase (rxn08435), EC 3.1.2.14
   H2O + Tetradecenoyl-ACP -> H+ + ACP + tetradecenoate  (cytosol)

260. enoyl-[acyl-carrier-protein] reductase (NADH) (n-C16:1) (rxn08394), EC 1.3.1.9
   NADH + H+ + trans-3-cis-9-palmitoleoyl-[acyl-carrier protein] -> NAD + Hexadecenoyl-ACP  (cytosol)

261. fatty-acyl-ACP hydrolase (rxn08437), EC 3.1.2.14
   H2O + Hexadecenoyl-ACP -> H+ + ACP + hexadecenoate  (cytosol)

262. enoyl-[acyl-carrier-protein] reductase (NADH) (n-C18:0) (rxn08396), EC 1.3.1.9
   NADH + H+ + trans-octadec-2-enoyl-[acyl-carrier protein] -> NAD + Octadecanoyl-ACP  (cytosol)

263. enoyl-[acyl-carrier-protein] reductase (NADH) (n-C18:1) (rxn08398), EC 1.3.1.9
   NADH + H+ + trans-3-cis-11-vacceoyl-[acyl-carrier protein] -> NAD + Octadecenoyl-ACP  (cytosol)

264. fatty-acyl-ACP hydrolase (rxn09455), EC 3.1.2.14
   H2O + Octadecenoyl-ACP -> H+ + ACP + octadecenoate  (cytosol)

265. 3-hydroxyacyl-CoA dehydratase (3-hydroxyoctadecanoyl-CoA) (rxn08413), EC 4.2.1.17
   H2O + (2E)-Octadecenoyl-CoA -> (S)-3-Hydroxyoctadecanoyl-CoA  (cytosol)

266. 3-hydroxyacyl-CoA dehydrogenase (3-oxooctadecanoyl-CoA) (rxn08700), EC 1.1.1.35
   NAD + (S)-3-Hydroxyoctadecanoyl-CoA <-> NADH + H+ + 3-Oxostearoyl-CoA  (cytosol)

267. Glycerophosphodiester phosphodiesterase (Glycerophosphoserine) (rxn08668), EC 3.1.4.46
   H2O + Glycerophosphoserine -> L-Serine + Glycerol-3-phosphate  (cytosol)

268. Lysophospholipase L1 (2-acylglycerophosphoethanolamine, n-C12:0) (periplasm) (rxn08803), EC 3.1.1.5
   H2O + 1-Acyl-sn-glycero-3-phosphoethanolamine dodecanoyl -> H+ + Glycerophosphoethanolamine + ddca  (cytosol)

269. Lysophospholipase L1 (2-acylglycerophosphoethanolamine, n-C14:0) (periplasm) (rxn08804), EC 3.1.1.5
   H2O + 1-Acyl-sn-glycero-3-phosphoethanolamine tetradecanoyl -> H+ + Glycerophosphoethanolamine + Myristic acid  (cytosol)

270. Lysophospholipase L1 (2-acylglycerophosphoethanolamine, n-C14:1) (periplasm) (rxn08805), EC 3.1.1.5
   H2O + 1-Acyl-sn-glycero-3-phosphoethanolamine tetradec-7-enoyl -> H+ + Glycerophosphoethanolamine + tetradecenoate  (cytosol)

271. Lysophospholipase L1 (2-acylglycerophosphoethanolamine, n-C16:0) (periplasm) (rxn08806), EC 3.1.1.5
   H2O + 1-Acyl-sn-glycero-3-phosphoethanolamine hexadecanoyl -> H+ + Palmitate + Glycerophosphoethanolamine  (cytosol)

272. Lysophospholipase L1 (2-acylglycerophosphoethanolamine, n-C16:1) (periplasm) (rxn08807), EC 3.1.1.5
   H2O + 1-Acyl-sn-glycero-3-phosphoethanolamine hexadec-9-enoyl -> H+ + Glycerophosphoethanolamine + hexadecenoate  (cytosol)

273. Lysophospholipase L1 (2-acylglycerophosphoethanolamine, n-C18:0) (periplasm) (rxn08808), EC 3.1.1.5
   H2O + H+ + L-2-Lysophosphatidylethanolamine -> Glycerophosphoethanolamine + ocdca  (cytosol)

274. Lysophospholipase L1 (2-acylglycerophosphoethanolamine, n-C18:1) (periplasm) (rxn08809), EC 3.1.1.5
   H2O + L-2-Lysophosphatidylethanolamine -> H+ + Glycerophosphoethanolamine + octadecenoate  (cytosol)

275. Lysophospholipase L1 (2-acylglycerophosphoglycerol, n-C12:0) (periplasm) (rxn08810), EC 3.1.1.5
   H2O + 1-Acyl-sn-glycero-3-phosphoglycerol dodecanoyl -> H+ + ddca + Glycerophosphoglycerol  (cytosol)

276. Glycerophosphodiester phosphodiesterase (Glycerophosphoglycerol) (rxn08669), EC 3.1.4.46
   H2O + Glycerophosphoglycerol -> Glycerol-3-phosphate + Glycerol  (cytosol)

277. Lysophospholipase L1 (2-acylglycerophosphoglycerol, n-C14:0) (periplasm) (rxn08811), EC 3.1.1.5
   H2O + 1-Acyl-sn-glycero-3-phosphoglycerol tetradecanoyl -> H+ + Glycerophosphoglycerol + Myristic acid  (cytosol)

278. Lysophospholipase L1 (2-acylglycerophosphoglycerol, n-C14:1) (periplasm) (rxn08812), EC 3.1.1.5
   H2O + 1-Acyl-sn-glycero-3-phosphoglycerol tetradec-7-enoyl -> H+ + Glycerophosphoglycerol + tetradecenoate  (cytosol)

279. Lysophospholipase L1 (2-acylglycerophosphoglycerol, n-C16:0) (periplasm) (rxn08813), EC 3.1.1.5
   H2O + 1-Acyl-sn-glycero-3-phosphoglycerol hexadecanoyl -> H+ + Palmitate + Glycerophosphoglycerol  (cytosol)

280. Lysophospholipase L1 (2-acylglycerophosphoglycerol, n-C16:1) (periplasm) (rxn08814), EC 3.1.1.5
   H2O + 1-Acyl-sn-glycero-3-phosphoglycerol hexadec-9-enoyl -> H+ + Glycerophosphoglycerol + hexadecenoate  (cytosol)

281. Lysophospholipase L1 (2-acylglycerophosphoglycerol, n-C18:0) (periplasm) (rxn08815), EC 3.1.1.5
   H2O + 1-Acyl-sn-glycero-3-phosphoglycerol octadecanoyl -> H+ + ocdca + Glycerophosphoglycerol  (cytosol)

282. Lysophospholipase L1 (2-acylglycerophosphoglycerol, n-C18:1) (periplasm) (rxn08816), EC 3.1.1.5
   H2O + 1-Acyl-sn-glycero-3-phosphoglycerol octadec-11-enoyl -> H+ + Glycerophosphoglycerol + octadecenoate  (cytosol)

283. Lysophospholipase L2 (2-acylglycerophosphotidate, n-C12:0) (rxn08817), EC 3.1.1.5
   H2O + 2-dodecanoyl-sn-glycerol 3-phosphate -> H+ + Glycerol-3-phosphate + ddca  (cytosol)

284. Lysophospholipase L2 (2-acylglycerophosphotidate, n-C14:0) (rxn08818), EC 3.1.1.5
   H2O + 2-tetradecanoyl-sn-glycerol 3-phosphate -> H+ + Glycerol-3-phosphate + Myristic acid  (cytosol)

285. Lysophospholipase L2 (2-acylglycerophosphotidate, n-C14:1) (rxn08819), EC 3.1.1.5
   H2O + 2-tetradec-7-enoyl-sn-glycerol 3-phosphate -> H+ + Glycerol-3-phosphate + tetradecenoate  (cytosol)

286. Lysophospholipase L2 (2-acylglycerophosphotidate, n-C16:0) (rxn08820), EC 3.1.1.5
   H2O + 2-hexadecanoyl-sn-glycerol 3-phosphate -> H+ + Glycerol-3-phosphate + Palmitate  (cytosol)

287. Lysophospholipase L2 (2-acylglycerophosphotidate, n-C16:1) (rxn08821), EC 3.1.1.5
   H2O + 2-hexadec-9-enoyl-sn-glycerol 3-phosphate -> H+ + Glycerol-3-phosphate + hexadecenoate  (cytosol)

288. Lysophospholipase L2 (2-acylglycerophosphotidate, n-C18:0) (rxn08822), EC 3.1.1.5
   H2O + 2-octadecanoyl-sn-glycerol 3-phosphate -> H+ + Glycerol-3-phosphate + ocdca  (cytosol)

289. Lysophospholipase L2 (2-acylglycerophosphotidate, n-C18:1) (rxn08823), EC 3.1.1.5
   H2O + 2-octadec-11-enoyl-sn-glycerol 3-phosphate -> H+ + Glycerol-3-phosphate + octadecenoate  (cytosol)

290. Lysophospholipase L2 (2-acylglycerophosphoethanolamine, n-C12:0) (rxn08838), EC 3.1.1.5
   H2O + 2-Acyl-sn-glycero-3-phosphoethanolamine dodecanoyl -> H+ + Glycerophosphoethanolamine + ddca  (cytosol)

291. Lysophospholipase L2 (2-acylglycerophosphoethanolamine, n-C14:0) (rxn08839), EC 3.1.1.5
   H2O + 2-Acyl-sn-glycero-3-phosphoethanolamine tetradecanoyl -> H+ + Glycerophosphoethanolamine + Myristic acid  (cytosol)

292. Lysophospholipase L2 (2-acylglycerophosphoethanolamine, n-C14:1) (rxn08840), EC 3.1.1.5
   H2O + 2-Acyl-sn-glycero-3-phosphoethanolamine tetradec-7-enoyl -> H+ + Glycerophosphoethanolamine + tetradecenoate  (cytosol)

293. Lysophospholipase L2 (2-acylglycerophosphoethanolamine, n-C16:0) (rxn08841), EC 3.1.1.5
   H2O + 2-Acyl-sn-glycero-3-phosphoethanolamine (n-C16:0) -> H+ + Palmitate + Glycerophosphoethanolamine  (cytosol)

294. Lysophospholipase L2 (2-acylglycerophosphoethanolamine, n-C16:1) (rxn08842), EC 3.1.1.5
   H2O + 2-Acyl-sn-glycero-3-phosphoethanolamine hexadec-9-enoyl -> H+ + Glycerophosphoethanolamine + hexadecenoate  (cytosol)

295. Lysophospholipase L2 (2-acylglycerophosphoethanolamine, n-C18:0) (rxn08843), EC 3.1.1.5
   H2O + 2-Acyl-sn-glycero-3-phosphoethanolamine (n-C18:0) -> H+ + Glycerophosphoethanolamine + ocdca  (cytosol)

296. Lysophospholipase L2 (2-acylglycerophosphoethanolamine, n-C18:1) (rxn08844), EC 3.1.1.5
   H2O + 2-Acyl-sn-glycero-3-phosphoethanolamine octadec-11-enoyl -> H+ + Glycerophosphoethanolamine + octadecenoate  (cytosol)

297. Lysophospholipase L2 (2-acylglycerophosphoglycerol, n-C12:0) (rxn08845), EC 3.1.1.5
   H2O + 2-Acyl-sn-glycero-3-phosphoglycerol dodecanoyl -> H+ + ddca + Glycerophosphoglycerol  (cytosol)

298. Lysophospholipase L2 (2-acylglycerophosphoglycerol, n-C14:0) (rxn08846), EC 3.1.1.5
   H2O + 2-Acyl-sn-glycero-3-phosphoglycerol tetradecanoyl -> H+ + Glycerophosphoglycerol + Myristic acid  (cytosol)

299. Lysophospholipase L2 (2-acylglycerophosphoglycerol, n-C14:1) (rxn08847), EC 3.1.1.5
   H2O + 2-Acyl-sn-glycero-3-phosphoglycerol tetradec-7-enoyl -> H+ + Glycerophosphoglycerol + tetradecenoate  (cytosol)

300. Lysophospholipase L2 (2-acylglycerophosphoglycerol, n-C16:0) (rxn08848), EC 3.1.1.5
   H2O + 2-Acyl-sn-glycero-3-phosphoglycerol hexadecanoyl -> H+ + Palmitate + Glycerophosphoglycerol  (cytosol)

301. Lysophospholipase L2 (2-acylglycerophosphoglycerol, n-C16:1) (rxn08849), EC 3.1.1.5
   H2O + 2-Acyl-sn-glycero-3-phosphoglycerol hexadec-9-enoyl -> H+ + Glycerophosphoglycerol + hexadecenoate  (cytosol)

302. Lysophospholipase L2 (2-acylglycerophosphoglycerol, n-C18:0) (rxn08850), EC 3.1.1.5
   H2O + 2-Acyl-sn-glycero-3-phosphoglycerol octadecanoyl -> H+ + ocdca + Glycerophosphoglycerol  (cytosol)

303. Lysophospholipase L2 (2-acylglycerophosphoglycerol, n-C18:1) (rxn08851), EC 3.1.1.5
   H2O + 2-Acyl-sn-glycero-3-phosphoglycerol octadec-11-enoyl -> H+ + Glycerophosphoglycerol + octadecenoate  (cytosol)

304. murein L,D-carboxypeptidase (murein5px4p) (periplasm) (rxn08926), EC 3.4.17.13
   H2O + two disacharide linked murein units, pentapeptide crosslinked tetrapeptide (A2pm->D-ala) (middle of chain) <-> Ala-Ala + two disacharide linked murein units, tripeptide crosslinked tetrapeptide (A2pm->D-ala) (middle of chain)  (cytosol)

305. murein L,D-carboxypeptidase (murein5p5p) (periplasm) (rxn08928), EC 3.4.17.13
   H2O + two linked disacharide pentapeptide murein units (uncrosslinked, middle of chain) <-> Ala-Ala + two linked disacharide pentapeptide and tripeptide murein units (uncrosslinked, middle of chain)  (cytosol)

306. 5'-nucleotidase (dIMP) (rxn09010), EC 3.1.3.5
   H2O + dIMP -> Phosphate + H+ + Deoxyinosine  (cytosol)

307. Nucleoside triphosphate tripolyhydrolase (rxn09016), EC 3.1.5.1
   H2O + GTP -> H+ + Guanosine + Triphosphate  (cytosol)

308. polyphosphate kinase (rxn09176), EC 2.7.4.1
   ATP + Phosphate + H+ <-> ADP + PPi  (cytosol)

309. UDP-N-acetyl-D-galactosamine pyrophosphohydrolase (periplasm) (rxn09340), EC 3.6.1.45
   H2O + UDP-N-acetyl-D-galactosamine -> UMP + N-Acetyl-D-galactosamine 1-phosphate  (cytosol)

310. UDPMurAc(oyl-L-Ala-D-gamma-Glu-L-Lys-D-Ala-D-Ala):undecaprenyl- (rxn03902), EC 2.7.8.13
   Undecaprenylphosphate + UDP-N-acetylmuramoyl-L-alanyl-D-glutamyl-L-lysyl-D-alanyl-D-alanine <-> UMP + N-acetylmuramoyl-L-alanyl-D-glutamyl-L-lysyl-D-alanyl-D-alanine-diphosphoundecaprenol  (cytosol)

311. UDP-N-acetylglucosamine-N-acetylmuramyl-(pentapeptide)pyrophosphoryl-undecaprenol N-acetylglucosamine transferase (rxn03405), EC 2.4.1.227
   UDP-N-acetylglucosamine + N-acetylmuramoyl-L-alanyl-D-glutamyl-L-lysyl-D-alanyl-D-alanine-diphosphoundecaprenol <-> UDP + Undecaprenyl-diphospho-N-acetylmuramoyl-(N-acetylglucosamine)-L-alanyl-D-glutamyl-L-lysyl-D-alanyl-D-alanine  (cytosol)

312. Undecaprenyl-diphospho-N-acetylmuramoyl-(N-acetylglucosamine)- (rxn03406), EC 6.3.1.2
   ATP + NH3 + Undecaprenyl-diphospho-N-acetylmuramoyl-(N-acetylglucosamine)-L-alanyl-D-glutamyl-L-lysyl-D-alanyl-D-alanine -> ADP + Phosphate + H+ + Undecaprenyl-diphospho-N-acetylmuramoyl-(N-acetylglucosamine)-L-alanyl-D-glutaminyl-L-lysyl-D-alanyl-D-alanine  (cytosol)

313. N-acetyl-D-galactosamine 1-phosphatase (periplasm) (rxn08035), EC 3.1.3.10
   H2O + N-Acetyl-D-galactosamine 1-phosphate -> Phosphate + H+ + N-Acetyl-D-chondrosamine  (cytosol)

314. UDP-N-acetyl-D-glucosamine pyrophosphohydrolase (periplasm) (rxn09341), EC 3.6.1.45
   H2O + UDP-N-acetylglucosamine -> UMP + N-Acetyl-D-glucosamine1-phosphate  (cytosol)

315. N-acetyl-D-glucosamine 1-phosphatase (periplasm) (rxn08038), EC 3.1.3.10
   H2O + N-Acetyl-D-glucosamine1-phosphate -> Phosphate + H+ + N-Acetyl-D-glucosamine  (cytosol)

316. UDPgalactose pyrophosphohydrolase (rxn09348), EC 3.6.1.45
   H2O + UDP-galactose -> UMP + D-Galactose 1-phosphate  (cytosol)

317. UDP-D-glucuronate pyrophosphohydrolase (periplasm) (rxn09355), EC 3.6.1.45
   H2O + UDPglucuronate -> UMP + D-Glucuronate 1-phosphate  (cytosol)

318. 1,4-alpha-glucan branching enzyme (rxn09399), EC 2.4.1.18
   Amylose <-> Glycogen  (cytosol)

319. cpd00155 phosphorylase (rxn05740), EC 2.4.1.1
   Phosphate + H+ + Glycogen <-> Glucose-1-phosphate + glycogen(n-1)  (cytosol)

320. glycogen phosphorylase (rxn10363), EC 2.4.1.1
   Phosphate + H+ + branching glycogen <-> Glucose-1-phosphate + glycogen(n-1)branch  (cytosol)

321. glycogen synthase (ADPGlc) (rxn08615), EC 2.4.1.21
   ADPglucose + glycogen(n-1) <-> ADP + Glycogen  (cytosol)

322. 1,4-alpha-glucan branching enzyme (glycogen -> bglycogen) (rxn08605), EC 2.4.1.18
   Glycogen <-> branching glycogen  (cytosol)

323. glutamate-5-semialdehyde dehydrogenase (rxn09412), EC 1.2.1.41
   NADH + L-Glutamyl 5-phosphate <-> NAD + Phosphate + L-Glutamate5-semialdehyde  (cytosol)

324. fatty-acyl-ACP hydrolase (rxn09454), EC 3.1.2.14
   H2O + Octadecynoyl-ACP -> H+ + ACP + octadecynoate  (cytosol)

325. 3-hydroxyacyl-CoA dehydrogenase (3-oxohexacosyl-CoA), peroxisomal (rxn09461), EC 1.1.1.35
   NADH + H+ + 3-Oxohexacosyl-CoA -> NAD + (S)-3-Hydroxyhexacosyl-CoA  (cytosol)

326. 3-hydroxyacyl-CoA dehydratase (3-hydroxyhexacosyl-CoA), peroxisomal (rxn09473), EC 4.2.1.17
   H2O + trans-Hexacos-2-enoyl-CoA <-> (S)-3-Hydroxyhexacosyl-CoA  (cytosol)

327. biotin synthase (rxn09531), EC 2.8.1.6
   S + Dethiobiotin -> 2 H+ + BIOT  (cytosol)

328. 4-amino-5-hydroxymethyl-2-methylpyrimidine synthetase (rxn09633)
   AIR -> Phosphate + Glycolaldehyde + Toxopyrimidine  (cytosol)

329. cytosine 5-methyltransferase (rxn09888), EC 2.1.1.37
   S-Adenosyl-L-methionine + Cytosine -> S-Adenosyl-homocysteine + H+ + 5-Methylcytosine  (cytosol)

330. dihydroxy-acid dehydratase (2,3-dihydroxy-3-methylpentanoate) (rxn09889), EC 4.2.1.9
   2,3-Dihydroxy-3-methylvalerate -> H2O + (R)-2-Oxo-3-methylpentanoate  (cytosol)

331. alpha-amylase (rxn09952), EC 3.2.1.1
   Starch <-> Dextrin  (cytosol)

332. xylan 1,4-beta-xylosidase (rxn09995), EC 3.2.1.37
   H2O + 1,4-beta-D-Xylan <-> Xylose  (cytosol)

333. dCMP deaminase (CMP) (rxn10054), EC 3.5.4.12
   H2O + CMP + H+ -> NH3 + UMP  (cytosol)

334. NAD kinase (GTP) (rxn10056), EC 2.7.1.23
   NAD + GTP -> NADP + GDP  (cytosol)

335. NAD kinase (dGTP) (rxn10058), EC 2.7.1.23
   NAD + dGTP -> NADP + dGDP  (cytosol)

336. NAD kinase (dTTP) (rxn10060), EC 2.7.1.23
   NAD + TTP -> NADP + dTDP  (cytosol)

337. cob(I)alamin adenosyltransferase (rxn10091), EC 2.5.1.17
   H2O + ATP + Cbl <-> Phosphate + PPi + Calomide  (cytosol)

338. CDP-glycerol:poly(glycerophosphate) glycerophosphotransferase (rxn10192), EC 2.7.8.12
   45 CDPglycerol + N-Acetyl-beta-D-mannosaminyl-1,4-N-acetyl-D- glucosaminyldiphosphoundecaprenol -> 45 CMP + Prenol-45n teichoic acid  (cytosol)

339. Teichoic acid (unsubstituted) export (rxn10194), EC 3.6.3.40
   Prenol-45n teichoic acid + Peptidoglycan polymer (n-1 subunits) -> Undecaprenylphosphate + glycerol teichoic acid (n=45), linked, unsubstituted  (cytosol)

340. Teichoic acid (D-alanine substituted) export (rxn10196), EC 3.6.3.40
   Prenol-45n teichoic acid-alanine substituted + Peptidoglycan polymer (n-1 subunits) -> Undecaprenylphosphate + glycerol teichoic acid (n=45), linked, D-ala substituted  (cytosol)

341. isoheptadecanoyl-Diacylglycerol kinase (rxn10253), EC 2.7.1.107
   ATP + 1,2-Diisoheptadecanoyl-sn-glycerol -> ADP + 1,2-diisoheptadecanoyl-sn-glycerol 3-phosphate  (cytosol)

342. anteisoheptadecanoyl-Diacylglycerol kinase (rxn10254), EC 2.7.1.107
   ATP + 1,2-Dianteisoheptadecanoyl-sn-glycerol -> ADP + 1,2-dianteisoheptadecanoyl-sn-glycerol 3-phosphate  (cytosol)

343. isotetradecanoyl-Diacylglycerol kinase (rxn10255), EC 2.7.1.107
   ATP + 1,2-Diisotetradecanoyl-sn-glycerol -> ADP + 1,2-diisotetradecanoyl-sn-glycerol 3-phosphate  (cytosol)

344. isopentadecanoyl-Diacylglycerol kinase (rxn10256), EC 2.7.1.107
   ATP + 1,2-Diisopentadecanoyl-sn-glycerol -> ADP + 1,2-diisopentadecanoyl-sn-glycerol 3-phosphate  (cytosol)

345. anteisopentadecanoyl-Diacylglycerol kinase (rxn10257), EC 2.7.1.107
   ATP + 1,2-Dianteisopentadecanoyl-sn-glycerol -> ADP + 1,2-dianteisopentadecanoyl-sn-glycerol 3-phosphate  (cytosol)

346. isohexadecanoyl-Diacylglycerol kinase (rxn10258), EC 2.7.1.107
   ATP + 1,2-Diisohexadecanoyl-sn-glycerol -> ADP + 1,2-diisohexadecanoyl-sn-glycerol 3-phosphate  (cytosol)

347. palmitoyl-lipoteichoic acid synthesis (n=24), linked, unsubstituted (rxn10289), EC 2.7.8.12
   24 CDPglycerol + Diglucosyl-1,2 dipalmitoylglycerol -> 24 CMP + Palmitoyllipoteichoic acid (n=24), linked, unsubstituted  (cytosol)

348. myristoyl-lipoteichoic acid synthesis (n=24), linked, unsubstituted (rxn10290), EC 2.7.8.12
   24 CDPglycerol + Diglucosyl-1,2 dimyristoylglycerol -> 24 CMP + Myristoyllipoteichoic acid (n=24), linked, unsubstituted  (cytosol)

349. stearoyl-lipoteichoic acid synthesis (n=24), linked, unsubstituted (rxn10291), EC 2.7.8.12
   24 CDPglycerol + Diglucosyl-1,2 distearoylglycerol -> 24 CMP + Stearoyllipoteichoic acid (n=24), linked, unsubstituted  (cytosol)

350. isoheptadecanoyl-lipoteichoic acid synthesis (n=24), linked, unsubstituted (rxn10292), EC 2.7.8.12
   24 CDPglycerol + Diglucosyl-1,2 diisoheptadecanoylglycerol -> 24 CMP + Isoheptadecanoyllipoteichoic acid (n=24), linked, unsubstituted  (cytosol)

351. anteisoheptadecanoyl-lipoteichoic acid synthesis (n=24), linked, unsubstituted (rxn10293), EC 2.7.8.12
   24 CDPglycerol + Diglucosyl-1,2 dianteisoheptadecanoylglycerol -> 24 CMP + Anteisoheptadecanoyllipoteichoic acid (n=24), linked, unsubstituted  (cytosol)

352. isotetradecanoyl-lipoteichoic acid synthesis (n=24), linked, unsubstituted (rxn10294), EC 2.7.8.12
   24 CDPglycerol + Diglucosyl-1,2 diisotetradecanoylglycerol -> 24 CMP + Isotetradecanoyllipoteichoic acid (n=24), linked, unsubstituted  (cytosol)

353. isopentadecanoyl-lipoteichoic acid synthesis (n=24), linked, unsubstituted (rxn10295), EC 2.7.8.12
   24 CDPglycerol + Diglucosyl-1,2 diisopentadecanoylglycerol -> 24 CMP + Isopentadecanoyllipoteichoic acid (n=24), linked, unsubstituted  (cytosol)

354. anteisopentadecanoyl-lipoteichoic acid synthesis (n=24), linked, unsubstituted (rxn10296), EC 2.7.8.12
   24 CDPglycerol + Diglucosyl-1,2 dianteisopentadecanoylglycerol -> 24 CMP + Anteisopentadecanoyllipoteichoic acid (n=24), linked, unsubstituted  (cytosol)

355. isohexadecanoyl-lipoteichoic acid synthesis (n=24), linked, unsubstituted (rxn10297), EC 2.7.8.12
   24 CDPglycerol + Diglucosyl-1,2 diisohexadecanoylglycerol -> 24 CMP + Isohexadecanoyllipoteichoic acid (n=24), linked, unsubstituted  (cytosol)

356. rxn11511, EC 3.5.-.-
   H2O + Fructoselysine 6-phosphate <-> L-Lysine + D-glucose-6-phosphate  (cytosol)

357. Lysyl-tRNA synthetase (rxn08857), EC 6.1.1.6
   ATP + L-Lysine + H+ + tRNA(Lys) -> PPi + AMP + L-Lysine-tRNA (Lys)  (cytosol)

358. S-Adenosyl-L-methionine:tRNA (uracil-5-)-methyltransferase (rxn11547), EC 2.1.1.35
   S-Adenosyl-L-methionine + tRNA uridine -> S-Adenosyl-homocysteine + H+ + tRNA containing thymine  (cytosol)

359. S-Adenosyl-L-methionine:tRNA (guanine-N1-)-methyltransferase (rxn11548), EC 2.1.1.31
   S-Adenosyl-L-methionine + tRNA guanine -> S-Adenosyl-homocysteine + H+ + tRNA containing N1-methylguanine  (cytosol)

360. S-Adenosyl-L-methionine:tRNA (guanine-N7-)-methyltransferase (rxn11550), EC 2.1.1.33
   S-Adenosyl-L-methionine + tRNA guanine -> S-Adenosyl-homocysteine + tRNA containing N7-methylguanine  (cytosol)

361. S-Adenosyl-L-methionine:tRNA (uracil-5-)-methyltransferase (rxn11951), EC 2.1.1.35
   S-Adenosyl-L-methionine + tRNA UpsiC -> S-Adenosyl-homocysteine + H+ + tRNA TpsiC  (cytosol)

362. ferrochelatase (rxn12218)
   Fe2+ + Protoporphyrin <-> Heme + 2 H+  (cytosol)

363. adenine phosphoribosyltransferase (rxn12778), EC 2.4.2.7
   PPi + AICAR <-> PRPP + C04051  (cytosol)

364. 3-Hydroxybutyryl-CoA-hydratase (rxn13420)
   H2O + Crotonyl-CoA <-> 3-Hydroxybutyryl-CoA  (cytosol)

365. 3-Hydroxybutyryl-CoA-reductase (rxn13421)
   NAD + 3-Hydroxybutyryl-CoA <-> NADH + H+ + Acetoacetyl-CoA  (cytosol)

366. ferredoxin-NADP reductase (rxn13705), EC 1.18.1.2
   NADP + H+ + ferrodoxin (reduced form 4:2) <-> NADPH + ferrodoxin (oxidized form 4:2)  (cytosol)

367. proline oxidase (rxn13741), EC 1.5.1.2
   L-Proline + Ubiquinone-8 -> H+ + 1-Pyrroline-5-carboxylate + Ubiquinol-8  (cytosol)

368. Peptidoglycan subunit synthesis (rxn13936)
   2 Undecaprenyl-diphospho-N-acetylmuramoyl--N-acetylglucosamine-L-ala-D-glu-meso-2-6-diaminopimeloyl-D-ala-D-ala -> 2 H+ + 2 Bactoprenyl diphosphate + two linked disacharide pentapeptide murein units (uncrosslinked, middle of chain)  (cytosol)

369. ATP:N-acetyl-D-hexosamine 1-phosphotransferase (rxn14093), EC 2.7.1.162
   ATP + N-Acetyl-D-hexosamine <-> ADP + N-Acetyl-alpha-D-hexosamine 1-phosphate  (cytosol)

370. [enzyme]-S-sulfanylcysteine:tRNA-uridine sulfurtransferase(ATP-hydrolysing) (rxn14132), EC 2.8.1.4
   ATP + tRNA uridine + C15812 <-> PPi + AMP + C15811 + tRNA containing s2U  (cytosol)

371. AMP,sulfite:(acceptor) oxidoreductase (rxn03371), EC 1.8.99.2
   AMP + Cytochrome c3+ + Selenite -> 2 H+ + Cytochrome c2+ + Adenylylselenate  (cytosol)

372. AMP,sulfite:(acceptor) oxidoreductase (rxn13994), EC 1.8.99.2
   2 Cytochrome c2+ + Adenylylselenate -> AMP + 2 Cytochrome c3+ + Selenite  (cytosol)

373. S-Adenosyl-L-methionine:protein-L-glutamate O-methyltransferase (rxn06195), EC 2.1.1.80
   S-Adenosyl-L-methionine + Protein glutamate -> S-Adenosyl-homocysteine + Protein glutamate methyl ester  (cytosol)

374. Protein-L-glutamate-O4-methyl-ester acylhydrolase (rxn06196), EC 3.1.1.61
   H2O + Protein glutamate methyl ester <-> H+ + Methanol + Protein glutamate  (cytosol)

375. Alditol:NAD+ 1-oxidoreductase (rxn06252), EC 1.1.1.21
   NADH + H+ + Aldose -> NAD + Alditol  (cytosol)

376. Alditol:NADP+ 1-oxidoreductase (rxn06253), EC 1.1.1.21
   NADP + Alditol <-> NADPH + H+ + Aldose  (cytosol)